Pyridoxal phosphate biosynthesis in Sphingobacterium lactis DSM 22361

Genome GCF_011046555.1 (Bacteroidota); 5 of 8 orthologous groups present.

- PdxB, 4-phosphoerythronate dehydrogenase (COG1052; EC 1.1.1.290): G6N79_RS16325 (WP_103905913.1, 144 aa)
- dxs, Deoxyxylulose-5-phosphate synthase (COG1154; EC 2.2.1.7): G6N79_RS03455 (WP_103906592.1, 642 aa)
- pdxA, 4-hydroxy-L-threonine phosphate dehydrogenase PdxA (COG1995; EC 1.1.1.262): G6N79_RS01400 (WP_103904825.1, 351 aa), G6N79_RS10900 (WP_234993266.1, 333 aa)
- pdxJ, Pyridoxine 5'-phosphate synthase PdxJ (COG0854; EC 2.6.99.2): G6N79_RS02210 (WP_103904973.1, 238 aa)
- pdxH, Pyridoxine/pyridoxamine 5'-phosphate oxidase (COG0259; EC 1.4.3.5): G6N79_RS08845 (WP_103907915.1, 217 aa)
Not found in this genome: pdxK (COG2240), SNZ1 (COG0214), SNZ2 (COG0311)
